A KEGG organism pathway
Organism: Rosistilla oblonga (Prokaryotes > Bacteria > Planctomycetota > Rosistilla)
Derived from the reference map by orthology, which does not show that the pathway is active here.

## Genes
CA51_08110: BNR/Asp-box repeat protein [K01186; EC 3.2.1.18]
CA51_18460: BNR/Asp-box repeat protein [K01186; EC 3.2.1.18]
nedA_1 (CA51_20450): Sialidase precursor [K01186; EC 3.2.1.18]
nedA_2 (CA51_27500): Sialidase precursor [K01186; EC 3.2.1.18]
CA51_38070: Sialidase precursor [K01186; EC 3.2.1.18]

The pathway described above: Other glycan degradation - Rosistilla oblonga
KEGG pathway rol00511
Class: Metabolism > Glycan biosynthesis and metabolism
